One subsystem of AGORA2 Cedecea davisae DSM 4568, a genome-scale metabolic model of Cedecea davisae DSM 4568, version 2.01: 13 reactions and 19 genes.

1. arabinose-5-phosphate isomerase, EC 5.3.1.13
   D-ribulose 5-phosphate(2-) ⇌ D-Arabinose 5-phosphate  (cytosol)
   Genes: g.32230.CDS.1910 or g.32230.CDS.3337
   MetaNetX MNXR300

2. D-arabitol dehydrogenase, EC 1.1.1.11
   D-Arabitol + NAD+ ⇌ H+ + NADH + D-xylulose  (cytosol)
   Genes: g.32230.CDS.2125 or g.32230.CDS.2125
   MetaNetX MNXR81453

3. xylose isomerase, EC 5.3.1.5
   aldehydo-D-xylose ⇌ D-xylulose  (cytosol)
   Genes: g.32230.CDS.4369 or g.32230.CDS.520
   MetaNetX MNXR93714

4. L-arabinose isomerase, EC 5.3.1.4
   L-arabinose ⇌ L-Ribulose  (cytosol)
   Genes: g.32230.CDS.2177 or g.32230.CDS.2932 or g.32230.CDS.1220
   MetaNetX MNXR5440

5. D ribose aldose ketose isomerase
   D-ribose ⇌ D-ribulose  (cytosol)
   Genes: g.32230.CDS.2347
   MetaNetX MNXR71594

6. glucuronate isomerase (D-glucuronate), EC 5.3.1.12
   D-glucuronate ⇌ D-Fructuronate  (cytosol)
   Genes: g.32230.CDS.649
   MetaNetX MNXR2849

7. Mannonate oxidoreductase, EC 1.1.1.57
   D-Mannonate + NAD+ ⇌ D-Fructuronate + H+ + NADH  (cytosol)
   Genes: g.32230.CDS.2732 or g.32230.CDS.2099
   MetaNetX MNXR3421

8. glucuronate isomerase (D-galacturonate), EC 5.3.1.12
   D-Galacturonate ⇌ D-Tagaturonate  (cytosol)
   Genes: g.32230.CDS.649
   MetaNetX MNXR84894

9. 3-keto-L-gulonate 6-phosphate decarboxylase, EC 4.1.1.85
   3-keto-L-gulonate-6-phosphate + H+ → CO2 + L-Xylulose 5-phosphate  (cytosol)
   Genes: g.32230.CDS.396
   MetaNetX MNXR3177

10. L-ribulose-5-phosphate 3-epimerase, EC 5.1.3.22, 5.-.-.-
   L-Ribulose 5-phosphate ⇌ L-Xylulose 5-phosphate  (cytosol)
   Genes: 566551.4.255_37.peg or 566551.4.3967_38.peg
   MetaNetX MNXR5347

11. D-mannonate hydrolyase, EC 4.2.1.8
   D-Mannonate → 2-Dehydro-3-deoxy-D-gluconate + H2O  (cytosol)
   Genes: g.32230.CDS.129 or g.32230.CDS.2469
   MetaNetX MNXR3617

12. ATP:D-ribulose-5-phosphate 1-phosphotransferase, EC 2.7.1.19
   ATP + D-ribulose 5-phosphate(2-) ⇌ ADP + H+ + D-Ribulose 1,5-bisphosphate  (cytosol)
   Genes: g.32230.CDS.768
   MetaNetX MNXR8268

13. UDPglucoseNAD+ oxidoreductase, EC 1.1.1.22
   H2O + 2 NAD+ + UDPglucose ⇌ 3 H+ + 2 NADH + UDP-D-glucuronate  (cytosol)
   Genes: g.32230.CDS.2262
   MetaNetX MNXR70030

Genes: g.32230.CDS.1910, g.32230.CDS.3337, g.32230.CDS.2125, g.32230.CDS.2177, g.32230.CDS.2932, g.32230.CDS.1220, g.32230.CDS.2347, g.32230.CDS.649, g.32230.CDS.396, g.32230.CDS.2732, g.32230.CDS.2099, g.32230.CDS.129, g.32230.CDS.2469, g.32230.CDS.768, 566551.4.255_37.peg, 566551.4.3967_38.peg, g.32230.CDS.2262, g.32230.CDS.4369, g.32230.CDS.520

Subsystem: Pentose and glucuronate interconversions